Organism: Verticillium longisporum. Proteins placed by automatic annotation (unreviewed entries).

Member: nitrite reductase [NAD(P)H] (EC 1.7.1.4); nitrite reductase (NADH) (EC 1.7.1.15). Genes: BN1708_011307 (A0A0G4KYP8), BN1708_012776 (A0A0G4LDV4)
  NH4(+) + 3 NAD(+) + 2 H2O = nitrite + 3 NADH + 5 H(+) [RHEA:24628]
  NH4(+) + 3 NADP(+) + 2 H2O = nitrite + 3 NADPH + 5 H(+) [RHEA:24632]

Pathway: nitrate reduction (assimilation) (nitrogen metabolism) in Verticillium longisporum.
